EMBL GEMs Streptomyces glauciniger CGMCC 4 1858: Starch and sucrose metabolism
Organism: Streptomyces glauciniger CGMCC 4 1858
3 reactions and 4 genes.
The model file names no subsystems; reactions are grouped by the subsystem or pathway that their identifiers have in BiGG, VMH, KEGG or MetaCyc, so a group may be only a fragment of its pathway.

reaction | equation | compartment | EC | gene rule | PMID
BGLA: Beta-glucosidase | H2O + Cellobiose -> 2 D-Glucose | cytosol | 3.2.1.74 | WP_089221564.1 or WP_089223330.1 | -
MALT: Alpha glucosidase | H2O + Maltose -> 2 D-Glucose | cytosol | 3.2.1.20 | WP_089223595.1 | -
MPL: Maltose phosphorylase | Maltose + Phosphate -> D-Glucose + Beta D Glucose 1 phosphate | cytosol | 2.4.1.8 | WP_089223838.1 | -

Genes: WP_089221564.1, WP_089223330.1, WP_089223595.1, WP_089223838.1